# Carbohydrate metabolism > sucrose metabolism > biosynthesis

Organism: Chlamydomonas reinhardtii
Source: MapMan bin assignment (PLAZA 5.0)

Carbohydrate metabolism > sucrose metabolism > biosynthesis > cytosolic fructose-1,6-bisphosphatase (1):
CHLRE_12g510650v5

Carbohydrate metabolism > sucrose metabolism > biosynthesis > cytosolic phosphoglucose isomerase (1):
CHLRE_03g175400v5

Carbohydrate metabolism > sucrose metabolism > biosynthesis > cytosolic UDP-glucose pyrophosphorylase (1):
CHLRE_04g229700v5

Carbohydrate metabolism > sucrose metabolism > biosynthesis > sucrose-phosphate phosphatase (3):
CHLRE_06g283400v5, CHLRE_07g348200v5, CHLRE_36g759647v5

Identifier: 3.1.2
Parent bin: Carbohydrate metabolism > sucrose metabolism
Child terms with annotated genes: Carbohydrate metabolism > sucrose metabolism > biosynthesis > cytosolic fructose-1,6-bisphosphatase (1); Carbohydrate metabolism > sucrose metabolism > biosynthesis > cytosolic phosphoglucose isomerase (1); Carbohydrate metabolism > sucrose metabolism > biosynthesis > cytosolic UDP-glucose pyrophosphorylase (1); Carbohydrate metabolism > sucrose metabolism > biosynthesis > sucrose-phosphate phosphatase (3)
